A KEGG organism pathway
Organism: Shewanella livingstonensis (Prokaryotes > Bacteria > other Gammaproteobacteria > Shewanella)
Derived from the reference map by orthology, which does not show that the pathway is active here.

Genes
* EGC82_08380: D-alanine--D-alanine ligase [K01921; EC 6.3.2.4]
* alr (EGC82_19045): alanine racemase [K01775; EC 5.1.1.1]
* murF (EGC82_02775): UDP-N-acetylmuramoyl-tripeptide--D-alanyl-D-alanine ligase [K01929; EC 6.3.2.10]
* EGC82_02780: phospho-N-acetylmuramoyl-pentapeptide-transferase [K01000; EC 2.7.8.13]
* murG (EGC82_02795): undecaprenyldiphospho-muramoylpentapeptide beta-N-acetylglucosaminyltransferase [K02563; EC 2.4.1.227]

The pathway described above: Vancomycin resistance - Shewanella livingstonensis
KEGG pathway slj01502
Class: Human Diseases > Drug resistance: antimicrobial
